A KEGG organism pathway
Organism: Brucella abortus 2308 (Prokaryotes > Bacteria > Alphaproteobacteria > Brucella)
Projected from a reference pathway through KEGG orthologs, so not all of it need apply to this organism.

Interactions and regulation (reference wiring, genes placed by orthology):
  Key: -> activation, -| inhibition, => induced expression, =| repressed expression, --- binding, -+- dissociation, ..> indirect effect, -/- lost interaction, ... state change.
  Sulfate/Thiosulfate is linked to the complex of BAB1_0107 [cysA] + cysW-2/cysW-1 + BAB1_1350 [cysU]/BAB1_0105 [cysU] + BAB1_1351 [cysP] (relation type not given)
  Orthophosphate is linked to the complex of pstB + BAB1_2143 [pstA] + BAB1_2142 [pstC] + BAB1_2141 [pstS] (relation type not given)
  Lipopolysaccharide is linked to the complex of BAB1_0542 [wzt] + rfbD (relation type not given)
  Alkanesulfonate is linked to the complex of BAB2_1147 [ssuB]/BAB2_0917 [ssuB] + BAB2_1148 [ssuC]/BAB2_0918 [ssuC] + BAB2_1146 [ssuA] (relation type not given)
  4-Amino-5-hydroxymethyl-2-methylpyrimidine/N-Formyl-4-amino-5-aminomethyl-2-methylpyrimidine is linked to the complex of BAB1_0212 [thiX] + BAB1_0214 [thiY] (relation type not given)
  Thiamine is linked to the complex of BAB1_1772 [thiQ] + thiP + BAB1_1770 [thiB] (relation type not given)
  Fe3+ is linked to the complex of BAB2_0521 [afuC]/BAB2_0538 [afuC] + BAB2_0540 [afuB]/BAB2_0520 [afuB] + BAB2_0539 [afuA]/BAB2_0519 [afuA] (relation type not given)
  Molybdate is linked to the complex of BAB2_0089 [modC] + modB + modA (relation type not given)
  L-Cystine is linked to the complex of BAB2_0556 [tcyC] + BAB2_0557 [tcyB] + fliY (relation type not given)
  L-Amino acid is linked to the complex of BAB1_0769 [aapP]/BAB1_1960 [aapP] + BAB1_0768 [aapM] + BAB2_0286 [aapJ] (relation type not given)
  Lipoprotein is linked to the complex of lolD + BAB1_0843 [lolC_E_F] (relation type not given)
  Mannopine is linked to the complex of BAB2_1063 [attB] + BAB2_1065 [attA1] + BAB2_1062 [attC] + BAB2_1064 [attA2] (relation type not given)
  Putrescine is linked to the complex of BAB1_1624 [potI] + BAB1_1627 [potG] + BAB1_1628 [potF] (relation type not given)
  Lipopolysaccharide is linked to the complex of BAB1_0156 [lptB] + BAB1_0708 [lptG] + BAB1_0709 [lptF] (relation type not given)
  Heme is linked to the complex of ccmA + ccmB + ccmC (relation type not given)
  Maltose/Maltodextrin is linked to BAB2_0717 [malK] group (BAB2_0717 [malK], BAB2_0899 [malK], BAB2_0551 [msmX], BAB1_0241 [msmX], BAB2_1143 [msmX], BAB2_0493 [msmX]) (relation type not given)
  Betaine/Choline/L-Proline is linked to the complex of BAB2_0500 [proV]/BAB1_1595 [proV] + BAB2_0501 [proW]/BAB1_1594 [proW] + BAB2_0502 [proX]/BAB1_1593 [proX] (relation type not given)
  Betaine/Choline/L-Proline is linked to the complex of BAB1_0224 [opuA] + BAB1_0223 [opuBD]/BAB1_0225 [opuBD] + BAB1_0226 [opuC] (relation type not given)
  Galactose oligosaccharide/Cyclomaltodextrin/Maltodextrin is linked to BAB2_0717 [malK] group (relation type not given)
  L-Valine/L-Leucine/L-Isoleucine is linked to the complex of BAB2_0280 [livF] group (BAB2_0280 [livF], BAB2_0827 [livF], BAB2_0027 [livF], BAB2_1158 [livF], BAB2_1135 [livF], BAB1_1796 [livF], BAB2_0588 [livF]) + BAB2_0828 [livG] group (BAB2_0828 [livG], BAB2_1134 [livG], BAB2_0281 [livG], BAB2_0026 [livG], BAB2_1157 [livG], BAB2_0589 [livG]) + BAB2_0278 [livM] group (BAB2_0278 [livM], BAB2_0828 [livG], BAB2_0025 [livM], BAB2_1156 [livM], BAB2_1134 [livG], BAB1_1798 [livM]) + BAB2_0279 [livH] group (BAB2_0279 [livH], BAB2_0829 [livH], BAB2_0024 [livH], BAB1_1799 [livH], BAB2_0592 [livH], BAB2_1133 [livH]) + BAB1_1313 [livK] group (BAB1_1313 [livK], BAB2_0282 [livK], BAB2_0822 [livK], BAB2_0830 [livK], BAB2_0023 [livK], BAB2_1153 [livK], BAB2_1132 [livK], BAB1_1794 [livK], BAB2_0593 [livK], BAB1_1792 [livK]) (relation type not given)
  Melibiose/Raffinose/Isomaltotriose is linked to the complex of BAB2_0551 [msmX] group (BAB2_0551 [msmX], BAB1_0241 [msmX], BAB2_1143 [msmX], BAB2_0493 [msmX]) + BAB2_0719 [msmG] + BAB2_0720 [msmF] (relation type not given)
  Mannitol/D-Sorbitol is linked to BAB2_0717 [malK] group (relation type not given)
  D-Methionine is linked to the complex of BAB2_0274 [metN] + BAB2_0273 [metI] + BAB1_2176 [metQ]/BAB2_0275 [metQ] (relation type not given)
  Sucrose/Maltose/alpha,alpha-Trehalose is linked to BAB2_0551 [msmX] group (relation type not given)
  Oligopeptide is linked to the complex of BAB2_0703 [oppF] + BAB2_0702 [oppC] + BAB2_0701 [oppB] + BAB2_0700 [oppA]/BAB2_0699 [oppA] (relation type not given)
  Dipeptide/Heme/5-Aminolevulinate is linked to the complex of BAB1_1596 [dppF] + BAB1_1597 [dppD] + BAB1_1598 [dppC] + BAB1_1599 [dppB] + BAB1_1600 [dppA] (relation type not given)
  alpha,alpha-Trehalose/Maltose is linked to BAB2_0717 [malK]/BAB2_0899 [malK] (relation type not given)
  Nickel(2+) is linked to the complex of BAB2_0438 [nikE] + BAB2_0437 [nikD] + nikC + nikB (relation type not given)
  Cellobiose is linked to BAB2_0551 [msmX] group (relation type not given)
  alpha-1,5-L-Arabinobiose/alpha-1,5-L-Arabinotriose/alpha-1,5-L-Arabinotetraose is linked to BAB2_0551 [msmX] group (relation type not given)
  Chitobiose is linked to BAB2_0551 [msmX] group (relation type not given)
  Phospholipid is linked to the complex of BAB1_1039 [mlaF] + BAB1_1038 [mlaE] + BAB1_1040 [mlaD] (relation type not given)
  D-Glucose/D-Mannose is linked to the complex of BAB2_0551 [msmX] group + BAB2_0548 [gtsB] + BAB2_0547 [gtsA] (relation type not given)
  Adenosine/Inosine/Uridine is linked to the complex of BAB2_0673 [bmpA]/BAB2_0009 [bmpA] + BAB2_0672 [nupC] + BAB2_0008 [nupA]/BAB2_0670 [nupA] + BAB2_0007 [nupB]/BAB2_0671 [nupB] (relation type not given)
  Zinc cation is linked to the complex of znuC + znuB + znuA (relation type not given)
  D-Xylose is linked to the complex of BAB2_1110 [xylG] + BAB2_1111 [xylH]/BAB2_0936 [xylH] + xylF/BAB2_0938 [xylF] (relation type not given)
  AI-2/D-Ribose/D-Xylose is linked to the complex of rbsA-4/BAB1_0565 [rbsA] + rbsC-1/rbsC-4/rbsC-5 + rbsB-1 (relation type not given)
  Cobalt ion is linked to the complex of BAB1_1387 [cbiQ] + cbiM + BAB1_1388 [cbiO] (relation type not given)
  Nickel is linked to the complex of BAB1_1387 [cbiQ] + cbiM + BAB1_1388 [cbiO] + BAB1_1384 [cbiK] (relation type not given)
  Biotin is linked to BAB1_0530 [bioY]/BAB1_1731 [bioY] (relation type not given)
  Erythritol is linked to the complex of rbsA-3 + BAB2_0376 [eryF] + rbsB-2 (relation type not given)
  Xylitol is linked to the complex of BAB1_1650 [xltA] + rbsC-2 + BAB1_1648 [xltC] (relation type not given)
  Biotin is linked to BAB1_0530 [bioY]/BAB1_1731 [bioY] (relation type not given)
  sn-Glycerol 3-phosphate is linked to the complex of ugpC + ugpE + ugpA + ugpB (relation type not given)

Genes:
  BAB1_1351: Prokaryotic sulfate-/thiosulfate-binding protein:Bacterial extracellular solute-binding protein, family 1 [K02048]
  BAB1_0104: Prokaryotic sulfate-/thiosulfate-binding protein:Bacterial extracellular solute-binding protein, family 1 [K23163]
  BAB1_1350: Binding-protein-dependent transport systems inner membrane component [K02046]
  BAB1_0105: Binding-protein-dependent transport systems inner membrane component [K02046]
  cysW-2 (BAB1_1349): Binding-protein-dependent transport systems inner membrane component [K02047]
  cysW-1 (BAB1_0106): Binding-protein-dependent transport systems inner membrane component:NADH-plastoquinone oxidoreductase, chain 5 [K02047]
  BAB1_0107: ATP/GTP-binding site motif A (P-loop):ABC transporter:AAA ATPase [K02045; EC 7.3.2.3]
  BAB2_1146: Bacterial extracellular solute-binding protein, family 3 [K15553]
  BAB2_0919: ABC transporter, periplasmic binding protein, putative KO: [K02051]
  BAB2_1148: Binding-protein-dependent transport systems inner membrane component [K15554]
  BAB2_0918: Binding-protein-dependent transport systems inner membrane component [K15554]
  BAB2_1147: ATP/GTP-binding site motif A (P-loop):ABC transporter:AAA ATPase [K15555; EC 7.6.2.14]
  BAB2_0917: ATP/GTP-binding site motif A (P-loop):ABC transporter:AAA ATPase [K15555; EC 7.6.2.14]
  BAB1_0214: ABC transporter substrate-binding protein KO: [K15598]
  BAB1_0212: RNA-binding region RNP-1 (RNA recognition motif):Binding-protein-dependent transport systems inner membrane component [K15599]
  modA (BAB2_0087): Molybdenum ABC transporter, periplasmic binding protein [K02020]
  modB (BAB2_0088): Binding-protein-dependent transport systems inner membrane component:Molybdate porter [K02018]
  BAB2_0089: ATP/GTP-binding site motif A (P-loop):ABC transporter:AAA ATPase:TOBE domain [K02017; EC 7.3.2.5]
  BAB2_0539: Bacterial extracellular solute-binding protein, family 1 [K02012]
  BAB2_0519: Bacterial periplasmic spermidine/putrescine-binding protein:Gliadin, alpha/beta:Bacterial extracellular solute-binding protei... [K02012]
  BAB2_0540: Binding-protein-dependent transport systems inner membrane component [K02011]
  BAB2_0520: Binding-protein-dependent transport systems inner membrane component [K02011]
  BAB2_0521: Uridine kinase:ATP/GTP-binding site motif A (P-loop):ABC transporter:AAA ATPase [K02010; EC 7.2.2.7]
  BAB2_0538: Uridine kinase:Disease resistance protein:ATP/GTP-binding site motif A (P-loop):ABC transporter:AAA ATPase [K02010; EC 7.2.2.7]
  BAB1_1770: Thiamine ABC transporter periplasmic binding protein:Proteobacterial thiamine ABC transporter, periplasmic binding protein:Ba... [K02064]
  thiP (BAB1_1771): Binding-protein-dependent transport systems inner membrane component:Thiamine ABC transporter, permease protein [K02063]
  BAB1_1772: ATP/GTP-binding site motif A (P-loop):ABC transporter:AAA ATPase:Thiamine ABC transporter, ATP-binding protein [K02062; EC 7.6.2.15]
  BAB1_1628: Bacterial periplasmic spermidine/putrescine-binding protein:Bacterial extracellular solute-binding protein, family 1 [K11073]
  BAB1_1624: Binding-protein-dependent transport systems inner membrane component [K11074]
  BAB1_1627: ATP/GTP-binding site motif A (P-loop):ABC transporter:AAA ATPase:Spermidine/putrescine ABC transporter ATP-binding subunit [K11076; EC 7.6.2.16]
  BAB2_1062: spermidine/putrescine-binding periplasmic protein [K11077]
  BAB2_1063: Binding-protein-dependent transport systems inner membrane component [K11078]
  BAB2_1064: Binding-protein-dependent transport systems inner membrane component:Prenyl group binding site (CAAX box):Bacterial general s... [K11079]
  BAB2_1065: ATP/GTP-binding site motif A (P-loop):ABC transporter:AAA ATPase:TOBE domain [K11080]
  BAB2_0502: ATP/GTP-binding site motif A (P-loop):Substrate-binding region of ABC-type glycine betaine transport system [K02002]
  BAB1_1593: Substrate-binding region of ABC-type glycine betaine transport system [K02002]
  BAB2_0501: Binding-protein-dependent transport systems inner membrane component:Prion protein [K02001]
  BAB1_1594: Binding-protein-dependent transport systems inner membrane component [K02001]
  BAB2_0500: ATP/GTP-binding site motif A (P-loop):ABC transporter:AAA ATPase:Glycine betaine/L-proline transport ATP-binding subunit [K02000; EC 7.6.2.9]
  BAB1_1595: ATP/GTP-binding site motif A (P-loop):ABC transporter:AAA ATPase [K02000; EC 7.6.2.9]
  BAB1_0226: Substrate-binding region of ABC-type glycine betaine transport system [K05845]
  BAB1_0223: Binding-protein-dependent transport systems inner membrane component:Basic helix-loop-helix dimerization domain bHLH:Pollen a... [K05846]
  BAB1_0225: Binding-protein-dependent transport systems inner membrane component [K05846]
  BAB1_0224: ATP/GTP-binding site motif A (P-loop):ABC transporter:AAA ATPase [K05847; EC 7.6.2.9]
  BAB2_0717: ATP/GTP-binding site motif A (P-loop):ABC transporter:AAA ATPase [K10111; EC 7.5.2.-]
  BAB2_0899: ATP/GTP-binding site motif A (P-loop):ABC transporter:AAA ATPase:TOBE domain [K10111; EC 7.5.2.-]
  BAB2_0551: ATP/GTP-binding site motif A (P-loop):ABC transporter:AAA ATPase [K10112; EC 7.5.2.-]
  BAB1_0241: ATP/GTP-binding site motif A (P-loop):ABC transporter:AAA ATPase [K10112; EC 7.5.2.-]
  BAB2_1143: ATP/GTP-binding site motif A (P-loop):ABC transporter:AAA ATPase [K10112; EC 7.5.2.-]
  BAB2_0493: Disease resistance protein:Adenylate kinase:ATP/GTP-binding site motif A (P-loop):ABC transporter:AAA ATPase:TOBE domain [K10112; EC 7.5.2.-]
  BAB2_0720: Binding-protein-dependent transport systems inner membrane component [K10118]
  BAB2_0719: CD9/CD37/CD63 antigen:Binding-protein-dependent transport systems inner membrane component:Delayed-early response protein/equ... [K10119]
  BAB2_0300: Bacterial inner-membrane translocator [K10547]
  BAB2_0299: Flagellar hook-length control protein:ATP/GTP-binding site motif A (P-loop):Peptidase family S16:ABC transporter:AAA ATPase [K10548; EC 7.5.2.-]
  BAB1_1040: Mce4/Rv3499c/MTV023.06c protein [K02067]
  BAB1_1038: Sulfate transporter/antisigma-factor antagonist STAS:Protein of unknown function DUF140 [K02066]
  BAB1_1039: ATP/GTP-binding site motif A (P-loop):ABC transporter:AAA ATPase [K02065]
  BAB2_0673: Basic membrane lipoprotein [K07335]
  BAB2_0009: Adenine nucleotide translocator 1:Basic membrane lipoprotein [K07335]
  BAB2_0007: Bacterial inner-membrane translocator [K23535]
  BAB2_0671: Bacterial inner-membrane translocator [K23535]
  BAB2_0672: Bacterial inner-membrane translocator [K23536]
  BAB2_0008: ATP/GTP-binding site motif A (P-loop):ABC transporter:AAA ATPase [K23537]
  BAB2_0670: Rhodopsin-like GPCR superfamily:ATP/GTP-binding site motif A (P-loop):ABC transporter:AAA ATPase [K23537]
  BAB2_0547: Bacterial extracellular solute-binding protein, family 1 [K17315]
  BAB2_0548: Vacuolar H+-transporting two-sector ATPase, C subunit:Binding-protein-dependent transport systems inner membrane component:Ar... [K17316]
  rbsB-1 (BAB1_0567): Periplasmic binding protein/LacI transcriptional regulator [K10439]
  rbsC-1 (BAB1_0566): Tetracycline resistance protein TetB:Bacterial inner-membrane translocator [K10440]
  rbsC-4 (BAB2_0240): Bacterial inner-membrane translocator:Glucose/ribitol dehydrogenase [K10440]
  rbsC-5 (BAB2_0239): Bacterial inner-membrane translocator [K10440]
  BAB1_0565: ATP/GTP-binding site motif A (P-loop):ABC transporter:AAA ATPase [K10441; EC 7.5.2.7]
  rbsA-4 (BAB2_0238): ATP/GTP-binding site motif A (P-loop):ABC transporter:AAA ATPase [K10441; EC 7.5.2.7]
  xylF (BAB2_1109): ATP/GTP-binding site motif A (P-loop):Periplasmic binding protein/LacI transcriptional regulator:Twin-arginine translocation... [K10543]
  BAB2_0938: Periplasmic binding protein/LacI transcriptional regulator [K10543]
  BAB2_1111: Bacterial inner-membrane translocator [K10544]
  BAB2_0936: Bacterial inner-membrane translocator [K10544]
  BAB2_1110: ATP/GTP-binding site motif A (P-loop):ABC transporter:AAA ATPase [K10545; EC 7.5.2.10]
  rbsB-2 (BAB2_0377): Periplasmic binding protein/LacI transcriptional regulator [K17202]
  BAB2_0376: Bacterial inner-membrane translocator:Sodium:dicarboxylate symporter [K17203]
  rbsA-3 (BAB2_0375): ATP/GTP-binding site motif A (P-loop):ABC transporter:AAA ATPase:Phosphoribulokinase [K17204]
  BAB1_1648: Periplasmic binding protein/LacI transcriptional regulator [K17205]
  rbsC-2 (BAB1_1649): Bacterial inner-membrane translocator:Voltage-dependent potassium channel [K17206]
  BAB1_1650: ATP/GTP-binding site motif A (P-loop):ABC transporter:AAA ATPase [K17207]
  ugpB (BAB2_0585): Bacterial extracellular solute-binding protein, family 1 [K05813]
  ugpA (BAB2_0584): Binding-protein-dependent transport systems inner membrane component:Blood group Rhesus C/E and D polypeptide [K05814]
  ugpE (BAB2_0583): Binding-protein-dependent transport systems inner membrane component:Aromatic amino acid permease [K05815]
  ugpC (BAB2_0582): Disease resistance protein:ATP/GTP-binding site motif A (P-loop):ABC transporter:AAA ATPase [K05816; EC 7.6.2.10]
  BAB1_2141: unnamed protein product [K02040]
  BAB1_2142: Binding-protein-dependent transport systems inner membrane component:Cl-channel, voltage gated:Blood group Rhesus C/E and D... [K02037]
  BAB1_2143: Binding-protein-dependent transport systems inner membrane component [K02038]
  pstB (BAB1_2144): ATP/GTP-binding site motif A (P-loop):ABC transporter:AAA ATPase [K02036; EC 7.3.2.1]
  BAB2_0286: Solute-binding protein/glutamate receptor:Bacterial extracellular solute-binding protein, family 3 [K09969]
  BAB1_0768: Binding-protein-dependent transport systems inner membrane component:Tetracycline resistance protein [K09971]
  BAB1_0769: ATP/GTP-binding site motif A (P-loop):ABC transporter:AAA ATPase [K09972; EC 7.4.2.1]
  BAB1_1960: ATP/GTP-binding site motif A (P-loop):ABC transporter:AAA ATPase [K09972; EC 7.4.2.1]
  fliY (BAB2_0558): Solute-binding protein/glutamate receptor:Bacterial extracellular solute-binding protein, family 3 [K02424]
  BAB2_0557: Binding-protein-dependent transport systems inner membrane component [K10009]
  BAB2_0556: ATP/GTP-binding site motif A (P-loop):ABC transporter:AAA ATPase [K10010; EC 7.4.2.1]
  BAB1_1313: Leu/Ile/Val-binding protein family [K01999]
  BAB2_0282: Leu/Ile/Val-binding protein family [K01999]
  BAB2_0822: Leu/Ile/Val-binding protein family:Extracellular ligand-binding receptor [K01999]
  BAB2_0830: Leu/Ile/Val-binding protein family:Extracellular ligand-binding receptor [K01999]
  BAB2_0023: Leu/Ile/Val-binding protein family [K01999]
  BAB2_1153: Leu/Ile/Val-binding protein family:Extracellular ligand-binding receptor [K01999]
  BAB2_1132: branched-chain amino acid ABC transporter, periplasmic amino acid-binding protein, putative [K01999]
  BAB1_1794: Leu/Ile/Val-binding protein family:Extracellular ligand-binding receptor [K01999]
  BAB2_0593: Leu/Ile/Val-binding protein family:Extracellular ligand-binding receptor:Bacterial sensor protein, C-terminal [K01999]
  BAB1_1792: Leu/Ile/Val-binding protein family:Extracellular ligand-binding receptor [K01999]
  BAB2_0279: Bacterial inner-membrane translocator [K01997]
  BAB2_0829: Bacterial inner-membrane translocator [K01997]
  BAB2_0024: Bacterial inner-membrane translocator [K01997]
  BAB1_1799: Bacterial inner-membrane translocator [K01997]
  BAB2_0592: Bacterial inner-membrane translocator:Kv channel [K01997]
  BAB2_1133: Bacterial inner-membrane translocator:Blood group Rhesus C/E and D polypeptide [K01997]
  BAB2_0278: Bacterial inner-membrane translocator:Sodium:dicarboxylate symporter:Blood group Rhesus C/E and D polypeptide [K01998]
  BAB2_0828: Glutelin:ATP/GTP-binding site motif A (P-loop):Bacterial inner-membrane translocator:Tetracycline resistance protein:ABC tran... [K01995, K01998]
  BAB2_0025: Bacterial inner-membrane translocator [K01998]
  BAB2_1156: Bacterial inner-membrane translocator [K01998]
  BAB2_1134: Tetracycline resistance protein TetB:ATP/GTP-binding site motif A (P-loop):Bacterial inner-membrane translocator:ABC transpor... [K01995, K01998]
  BAB1_1798: Bacterial inner-membrane translocator [K01998]
  BAB2_0281: ATP/GTP-binding site motif A (P-loop):ABC transporter:AAA ATPase [K01995]
  BAB2_0026: ATP/GTP-binding site motif A (P-loop):ABC transporter:AAA ATPase [K01995]
  BAB2_1157: ATP/GTP-binding site motif A (P-loop):ABC transporter:AAA ATPase [K01995]
  BAB2_0589: ATP/GTP-binding site motif A (P-loop):Ras GTPase superfamily:ABC transporter:AAA ATPase [K01995]
  BAB2_0280: Shikimate kinase:ATP/GTP-binding site motif A (P-loop):ABC transporter:AAA ATPase [K01996]
  BAB2_0827: ATP/GTP-binding site motif A (P-loop):ABC transporter:AAA ATPase [K01996]
  BAB2_0027: ABC transporter:AAA ATPase [K01996]
  BAB2_1158: ATP/GTP-binding site motif A (P-loop):ABC transporter:AAA ATPase:Phosphoribulokinase [K01996]
  BAB2_1135: ATP/GTP-binding site motif A (P-loop):ABC transporter:AAA ATPase [K01996]
  BAB1_1796: ATP/GTP-binding site motif A (P-loop):Mitochondrial substrate carrier:ABC transporter:AAA ATPase [K01996]
  BAB2_0588: ATP/GTP-binding site motif A (P-loop):ABC transporter:AAA ATPase [K01996]
  BAB1_2176: Glutelin:Lipoprotein YaeC family:NLPA lipoprotein [K02073]
  BAB2_0275: Lipoprotein YaeC family:NLPA lipoprotein:Twin-arginine translocation pathway signal [K02073]
  BAB2_0273: Binding-protein-dependent transport systems inner membrane component [K02072]
  BAB2_0274: ATP/GTP-binding site motif A (P-loop):ABC transporter:AAA ATPase [K02071]
  BAB2_0700: Bacterial extracellular solute-binding protein, family 5 [K15580]
  BAB2_0699: Bacterial extracellular solute-binding protein, family 5 [K15580]
  BAB2_0701: Binding-protein-dependent transport systems inner membrane component:Sodium:dicarboxylate symporter [K15581]
  BAB2_0702: Binding-protein-dependent transport systems inner membrane component:Prion protein [K15582]
  BAB2_0703: ATP/GTP-binding site motif A (P-loop):ABC transporter:AAA ATPase [K10823, K15583]
  BAB1_1600: periplasmic dipeptide transport protein precursor [K12368]
  BAB1_1599: Binding-protein-dependent transport systems inner membrane component [K12369]
  BAB1_1598: Binding-protein-dependent transport systems inner membrane component:Sodium:dicarboxylate symporter [K12370]
  BAB1_1597: ATP/GTP-binding site motif A (P-loop):ABC transporter:AAA ATPase [K12371]
  BAB1_1596: ATP/GTP-binding site motif A (P-loop):ABC transporter:AAA ATPase [K12372]
  nikB (BAB2_0435): Binding-protein-dependent transport systems inner membrane component:Delayed-early response protein/equilibrative nucleoside... [K15585]
  nikC (BAB2_0436): Binding-protein-dependent transport systems inner membrane component [K15586]
  BAB2_0437: ATP/GTP-binding site motif A (P-loop):ABC transporter:AAA ATPase [K15587; EC 7.2.2.11]
  BAB2_0438: ATP/GTP-binding site motif A (P-loop):ABC transporter:AAA ATPase:GTP1/OBG [K10824; EC 7.2.2.11]
  BAB1_0009: Bacterial extracellular solute-binding protein, family 5 [K13893]
  BAB1_0010: Bacterial extracellular solute-binding protein, family 5 [K13893]
  BAB1_0008: Binding-protein-dependent transport systems inner membrane component [K13894]
  BAB1_0007: Binding-protein-dependent transport systems inner membrane component [K13895]
  BAB1_0006: ATP/GTP-binding site motif A (P-loop):ABC transporter:AAA ATPase [K13896]
  znuA (BAB2_1079): Periplasmic solute binding protein [K09815]
  znuB (BAB2_1081): ABC transporter, family 3:Sodium:dicarboxylate symporter [K09816]
  znuC (BAB2_1080): ATP/GTP-binding site motif A (P-loop):ABC transporter:AAA ATPase [K09817; EC 7.2.2.20]
  cbiM (BAB1_1385): Cobalamin (vitamin B12) biosynthesis CbiM protein [K02007]
  BAB1_1387: Cobalt transport protein [K02008]
  BAB1_1388: ATP/GTP-binding site motif A (P-loop):ABC transporter:AAA ATPase [K02006]
  BAB1_1384: ATP-dependent DNA ligase [K10094]
  BAB1_1386: conserved hypothetical protein [K16915]
  BAB1_0530: BioY protein [K03523]
  BAB1_1731: BioY protein [K03523]
  rfbD (BAB1_0543): ABC transporter, family 2:Acriflavin resistance protein [K09690]
  BAB1_0542: ATP/GTP-binding site motif A (P-loop):ABC transporter:AAA ATPase [K09691; EC 7.5.2.14]
  BAB1_0843: Bacterial general secretion pathway protein H:Protein of unknown function DUF214 [K09808]
  lolD (BAB1_0844): ATP/GTP-binding site motif A (P-loop):ABC transporter:AAA ATPase [K09810; EC 7.6.2.-]
  BAB1_0094: Heme exporter protein D (CcmD) [K02196]
  ccmC (BAB1_0093): Cytochrome c assembly protein:Cytochrome c-type biogenesis protein CcmC [K02195]
  ccmB (BAB1_0092): SecY protein:Cytochrome c-type biogenesis protein CcmB [K02194]
  ccmA (BAB1_0091): ATP/GTP-binding site motif A (P-loop):ABC transporter:AAA ATPase:Heme exporter protein CcmA [K02193; EC 7.6.2.5]
  BAB1_0709: Predicted permease YjgP/YjgQ family [K07091]
  BAB1_0708: Predicted permease YjgP/YjgQ family [K11720]
  BAB1_0156: ATP/GTP-binding site motif A (P-loop):ABC transporter:AAA ATPase [K06861; EC 7.5.2.5]
  nosY (BAB2_0925): nitrous-oxide reductase, nosY component [K19341]
  BAB2_0926: ATP/GTP-binding site motif A (P-loop):ABC transporter:AAA ATPase [K19340]
  BAB1_1996: membrane protein, putative [K09811]
  ftsE (BAB1_1997): ATP/GTP-binding site motif A (P-loop):ABC transporter:AAA ATPase [K09812]
  BAB2_1011: ABC transporter, transmembrane region:ATP/GTP-binding site motif A (P-loop):ABC transporter:AAA ATPase [K11085; EC 7.5.2.6]
  BAB1_0468: ABC transporter, transmembrane region:ATP/GTP-binding site motif A (P-loop):ABC transporter:AAA ATPase [K24821]
  BAB1_1560: Uridine kinase:ABC transporter, transmembrane region:ATP/GTP-binding site motif A (P-loop):ABC transporter:AAA ATPase [K18893]
  BAB1_1561: ABC transporter, transmembrane region:ATP/GTP-binding site motif A (P-loop):ABC transporter:AAA ATPase [K18893]
  BAB2_0729: Bacterial regulatory protein LysR, HTH motif:ABC transporter, transmembrane region:ATP/GTP-binding site motif A (P-loop):Bloo... [K16012]
  BAB2_0730: ABC transporter, transmembrane region:ATP/GTP-binding site motif A (P-loop):ABC transporter:AAA ATPase [K16013]
  BAB1_1684: ATP/GTP-binding site motif A (P-loop):ABC transporter:AAA ATPase:Phosphoribulokinase [K05685; EC 7.6.2.-]
  BAB1_1683: Protein of unknown function DUF214 [K05685; EC 7.6.2.-]
  BAB1_1510: ABC transporter [K02471]

This pathway is ABC transporters - Brucella abortus 2308.
KEGG pathway bmf02010
Class: Environmental Information Processing > Membrane transport
